# Solute transport > carrier-mediated transport > APC superfamily > proton:urea symporter (DUR)

Organism: Secale cereale
Source: MapMan bin assignment (PLAZA 5.0)

Genes assigned to this bin (3):
- GWHGASIY012925
- GWHGASIY002464
- GWHGASIY002466

Identifier: 24.2.3.7
Parent bin: Solute transport > carrier-mediated transport > APC superfamily
